1841481 (GEMsforTrophicLevels): Beta oxidation of even-chain fatty acids (mitochondrial)
Organism: Seriola lalandi dorsalis
59 reactions and 15 genes.

1. Medium-Chain Acyl Coenzyme A Dehydrogenase (HMR_3107), EC 1.3.8.7, 1.3.8.8, 1.3.8.9, 1.3.99.-
   docosanoyl-CoA + FAD => (2E)-docosenoyl-CoA + FADH2  (mitochondria)
   Genes: ENSSLDG00000005160 or acadl or acadm or acad9 or acadvl

2. Enoyl Coenzyme A Hydratase (HMR_3108), EC 4.2.1.17
   (2E)-docosenoyl-CoA + H2O => 3-hydroxydocosanoyl-CoA  (mitochondria)
   Genes: (ENSSLDG00000001555 or echs1) and ehhadh and hadhab

3. 3-Hydroxyacyl Coenzyme A Dehydrogenase (HMR_3109), EC 1.1.1.35, 1.1.1.211
   3-hydroxydocosanoyl-CoA + NAD+ => 3-oxodocosanoyl-CoA + H+ + NADH  (mitochondria)
   Genes: hsd17b10 and hadhab and hadh

4. Acetyl Coenzyme A C-Acyltransferase (HMR_3110), EC 2.3.1.16, 1.1.1.211
   3-oxodocosanoyl-CoA + CoA => acetyl-CoA + eicosanoyl-CoA  (mitochondria)
   Genes: acaa2 and hadhb and hadhab

5. Medium-Chain Acyl Coenzyme A Dehydrogenase (HMR_3111), EC 1.3.8.7, 1.3.8.8, 1.3.8.9, 1.3.99.-
   eicosanoyl-CoA + FAD => (2E)-eicosenoyl-CoA + FADH2  (mitochondria)
   Genes: ENSSLDG00000005160 or acadl or acadm or acad9 or acadvl

6. Enoyl Coenzyme A Hydratase (HMR_3112), EC 4.2.1.17
   (2E)-eicosenoyl-CoA + H2O => 3-hydroxyeicosanoyl-CoA  (mitochondria)
   Genes: (ENSSLDG00000001555 or echs1) and ehhadh and hadhab

7. 3-Hydroxyacyl Coenzyme A Dehydrogenase (HMR_3113), EC 1.1.1.35, 1.1.1.211
   3-hydroxyeicosanoyl-CoA + NAD+ => 3-oxoeicosanoyl-CoA + H+ + NADH  (mitochondria)
   Genes: hsd17b10 and hadhab and hadh

8. Acetyl Coenzyme A C-Acyltransferase (HMR_3114), EC 2.3.1.16, 1.1.1.211
   3-oxoeicosanoyl-CoA + CoA => acetyl-CoA + stearoyl-CoA  (mitochondria)
   Genes: acaa2 and hadhb and hadhab

9. Medium-Chain Acyl Coenzyme A Dehydrogenase (HMR_3115), EC 1.3.8.7, 1.3.8.8, 1.3.8.9, 1.3.99.-
   FAD + stearoyl-CoA => (2E)-octadecenoyl-CoA + FADH2  (mitochondria)
   Genes: ENSSLDG00000005160 or acadl or acadm or acad9 or acadvl

10. Enoyl Coenzyme A Hydratase (HMR_3116), EC 4.2.1.17
   (2E)-octadecenoyl-CoA + H2O => 3-hydroxyoctadecanoyl-CoA  (mitochondria)
   Genes: (ENSSLDG00000001555 or echs1) and ehhadh and hadhab

11. 3-Hydroxyacyl Coenzyme A Dehydrogenase (HMR_3117), EC 1.1.1.35, 1.1.1.211
   3-hydroxyoctadecanoyl-CoA + NAD+ => 3-oxooctadecanoyl-CoA + H+ + NADH  (mitochondria)
   Genes: hsd17b10 and hadhab and hadh

12. HMR_3118, EC 2.3.1.16, 1.1.1.211
   3-oxooctadecanoyl-CoA + CoA => acetyl-CoA + palmitoyl-CoA  (mitochondria)
   Genes: acaa2 and hadhb and hadhab

13. HMR_3121, EC 1.3.8.7, 1.3.8.8, 1.3.8.9, 1.3.99.-
   FAD + palmitoyl-CoA => (2E)-hexadecenoyl-CoA + FADH2  (mitochondria)
   Genes: ENSSLDG00000005160 or acadl or acadm or acad9 or acadvl
   Evidence: PMID 13295225, 1540149

14. HMR_3122, EC 4.2.1.17
   (2E)-hexadecenoyl-CoA + H2O => (S)-3-hydroxyhexadecanoyl-CoA  (mitochondria)
   Genes: (ENSSLDG00000001555 or echs1) and ehhadh and hadhab
   Evidence: PMID 8012501, 8188243, 1550553

15. HMR_3123, EC 1.1.1.35, 1.1.1.211
   (S)-3-hydroxyhexadecanoyl-CoA + NAD+ => 3-oxopalmitoyl-CoA + H+ + NADH  (mitochondria)
   Genes: hsd17b10 and hadhab and hadh
   Evidence: PMID 10231530, 10329704, 1550553, 1651711, 7150615, 8188243, 8687463, 9553139

16. HMR_3125, EC 2.3.1.16, 1.1.1.211
   3-oxopalmitoyl-CoA + CoA => acetyl-CoA + myristoyl-CoA  (mitochondria)
   Genes: acaa2 and hadhb and hadhab
   Evidence: PMID 10706581, 1121274, 1679347, 3194209, 6378901, 8241273

17. Medium-Chain Acyl Coenzyme A Dehydrogenase (HMR_3128), EC 1.3.8.7, 1.3.8.8, 1.3.8.9, 1.3.99.-
   FAD + myristoyl-CoA => (2E)-tetradecenoyl-CoA + FADH2  (mitochondria)
   Genes: ENSSLDG00000005160 or acadl or acadm or acad9 or acadvl
   Evidence: PMID 13295225, 1540149

18. HMR_3129, EC 4.2.1.17
   (2E)-tetradecenoyl-CoA + H2O => (S)-3-hydroxytetradecanoyl-CoA  (mitochondria)
   Genes: (ENSSLDG00000001555 or echs1) and ehhadh and hadhab
   Evidence: PMID 8012501, 8188243, 1550553

19. HMR_3130, EC 1.1.1.35, 1.1.1.211
   (S)-3-hydroxytetradecanoyl-CoA + NAD+ => 3-oxotetradecanoyl-CoA + H+ + NADH  (mitochondria)
   Genes: hsd17b10 and hadhab and hadh
   Evidence: PMID 10231530, 10329704, 1550553, 1651711, 7150615, 8188243, 8687463, 9553139

20. HMR_3132, EC 2.3.1.16, 1.1.1.211
   3-oxotetradecanoyl-CoA + CoA => acetyl-CoA + lauroyl-CoA  (mitochondria)
   Genes: acaa2 and hadhb and hadhab
   Evidence: PMID 1121274, 1679347, 3194209, 6378901, 8241273, 1550553

21. HMR_3135, EC 1.3.8.7, 1.3.8.8, 1.3.8.9, 1.3.99.-
   FAD + lauroyl-CoA => (2E)-dodecenoyl-CoA + FADH2  (mitochondria)
   Genes: ENSSLDG00000005160 or acadl or acadm or acad9 or acadvl
   Evidence: PMID 13295225, 1540149

22. HMR_3136, EC 4.2.1.17
   (2E)-dodecenoyl-CoA + H2O => (S)-3-hydroxydodecanoyl-CoA  (mitochondria)
   Genes: (ENSSLDG00000001555 or echs1) and ehhadh and hadhab
   Evidence: PMID 8012501, 8188243, 13295248

23. HMR_3137, EC 1.1.1.35, 1.1.1.211
   (S)-3-hydroxydodecanoyl-CoA + NAD+ => 3-oxododecanoyl-CoA + H+ + NADH  (mitochondria)
   Genes: hsd17b10 and hadhab and hadh
   Evidence: PMID 10231530, 10329704, 1550553, 1651711, 7150615, 8188243, 8687463, 9553139

24. HMR_3139, EC 2.3.1.16, 1.1.1.211
   3-oxododecanoyl-CoA + CoA => acetyl-CoA + decanoyl-CoA  (mitochondria)
   Genes: acaa2 and hadhb and hadhab
   Evidence: PMID 1121274, 1679347, 3194209, 6378901, 8241273, 1550553

25. HMR_3142, EC 1.3.8.7, 1.3.99.-
   decanoyl-CoA + FAD => (2E)-decenoyl-CoA + FADH2  (mitochondria)
   Genes: acadm or acad9
   Evidence: PMID 13295225, 3597357

26. HMR_3143, EC 4.2.1.17
   (2E)-decenoyl-CoA + H2O => (S)-hydroxydecanoyl-CoA  (mitochondria)
   Genes: (ENSSLDG00000001555 or echs1) and ehhadh and hadhab
   Evidence: PMID 8012501, 8188243, 13295248

27. HMR_3144, EC 1.1.1.35, 1.1.1.211
   (S)-hydroxydecanoyl-CoA + NAD+ => 3-oxodecanoyl-CoA + H+ + NADH  (mitochondria)
   Genes: hsd17b10 and hadhab and hadh
   Evidence: PMID 10231530, 10329704, 1550553, 1651711, 7150615, 8188243, 8687463, 9553139

28. HMR_3146, EC 2.3.1.16, 1.1.1.211
   3-oxodecanoyl-CoA + CoA => acetyl-CoA + octanoyl-CoA  (mitochondria)
   Genes: acaa2 and hadhb and hadhab
   Evidence: PMID 1121274, 1679347, 3194209, 6378901, 8241273, 1550553

29. Medium-Chain Acyl Coenzyme A Dehydrogenase (HMR_3149), EC 1.3.8.7, 1.3.99.-
   FAD + octanoyl-CoA => (2E)-octenoyl-CoA + FADH2  (mitochondria)
   Genes: acadm or acad9
   Evidence: PMID 13295225, 3597357

30. HMR_3150, EC 4.2.1.17
   (2E)-octenoyl-CoA + H2O => (S)-hydroxyoctanoyl-CoA  (mitochondria)
   Genes: (ENSSLDG00000001555 or echs1) and ehhadh and hadhab
   Evidence: PMID 8012501, 8188243, 13295248

31. HMR_3151, EC 1.1.1.35, 1.1.1.211
   (S)-hydroxyoctanoyl-CoA + NAD+ => 3-oxooctanoyl-CoA + H+ + NADH  (mitochondria)
   Genes: hsd17b10 and hadhab and hadh
   Evidence: PMID 10231530, 10329704, 1550553, 1651711, 7150615, 8188243, 8687463, 9553139

32. HMR_3153, EC 2.3.1.16, 1.1.1.211
   3-oxooctanoyl-CoA + CoA => acetyl-CoA + hexanoyl-CoA  (mitochondria)
   Genes: acaa2 and hadhb and hadhab
   Evidence: PMID 1121274, 1679347, 3194209, 6378901, 8241273, 1550553

33. HMR_3156, EC 1.3.8.5
   FAD + hexanoyl-CoA => (2E)-hexenoyl-CoA + FADH2  (mitochondria)
   Genes: acadsb
   Evidence: PMID 13295225, 3597357

34. HMR_3157, EC 4.2.1.17
   (2E)-hexenoyl-CoA + H2O => (S)-hydroxyhexanoyl-CoA  (mitochondria)
   Genes: (ENSSLDG00000001555 or echs1) and ehhadh and hadhab
   Evidence: PMID 8012501, 8188243

35. HMR_3158, EC 1.1.1.35, 1.1.1.211
   (S)-hydroxyhexanoyl-CoA + NAD+ => 3-oxohexanoyl-CoA + H+ + NADH  (mitochondria)
   Genes: hsd17b10 and hadhab and hadh
   Evidence: PMID 10231530, 10329704, 1550553, 1651711, 7150615, 8188243, 8687463, 9553139

36. HMR_3160, EC 2.3.1.16, 1.1.1.211
   3-oxohexanoyl-CoA + CoA => acetyl-CoA + butyryl-CoA  (mitochondria)
   Genes: acaa2 and hadhb and hadhab
   Evidence: PMID 10806397, 1121274, 1679347, 1735445, 1979337, 2048733, 3194209, 6378901, 8241273, 1550553

37. Enoyl Coenzyme A Hydratase (HMR_3398), EC 4.2.1.17, 1.1.1.35, 1.1.1.211, 1.3.8.7, 1.3.8.8, 1.3.8.9, 2.3.1.16
   (9E)-tetradecenoyl-CoA + 6 CoA + 5 FAD + 6 H2O + 6 NAD+ => 7 acetyl-CoA + 5 FADH2 + 6 H+ + 6 NADH  (mitochondria)
   Genes: ENSSLDG00000001555 or hsd17b10 or ENSSLDG00000005160 or acadl or acaa1 or acadm or acaa2 or echs1 or acad9 or hadhb or acadvl or hadhab or hadh

38. Enoyl Coenzyme A Hydratase (HMR_3406), EC 4.2.1.17, 1.1.1.35, 1.1.1.211, 1.3.8.7, 1.3.8.8, 1.3.8.9, 2.3.1.16
   (13Z)-octadecenoyl-CoA + 8 CoA + 7 FAD + 8 H2O + 8 NAD+ => 9 acetyl-CoA + 7 FADH2 + 8 H+ + 8 NADH  (mitochondria)
   Genes: ENSSLDG00000001555 or hsd17b10 or ENSSLDG00000005160 or acadl or acaa1 or acadm or acaa2 or echs1 or acad9 or hadhb or acadvl or hadhab or hadh

39. Enoyl Coenzyme A Hydratase (HMR_3407), EC 4.2.1.17, 1.1.1.35, 1.1.1.211, 1.3.8.7, 1.3.8.8, 1.3.8.9, 2.3.1.16
   (9E)-octadecenoyl-CoA + 8 CoA + 7 FAD + 8 H2O + 8 NAD+ => 9 acetyl-CoA + 7 FADH2 + 8 H+ + 8 NADH  (mitochondria)
   Genes: ENSSLDG00000001555 or hsd17b10 or ENSSLDG00000005160 or acadl or acaa1 or acadm or acaa2 or echs1 or acad9 or hadhb or acadvl or hadhab or hadh

40. Enoyl Coenzyme A Hydratase (HMR_3408), EC 4.2.1.17, 1.1.1.35, 1.1.1.211, 1.3.8.7, 1.3.8.8, 1.3.8.9, 2.3.1.16
   (7Z)-octadecenoyl-CoA + 8 CoA + 7 FAD + 8 H2O + 8 NAD+ => 9 acetyl-CoA + 7 FADH2 + 8 H+ + 8 NADH  (mitochondria)
   Genes: ENSSLDG00000001555 or hsd17b10 or ENSSLDG00000005160 or acadl or acaa1 or acadm or acaa2 or echs1 or acad9 or hadhb or acadvl or hadhab or hadh

41. Enoyl Coenzyme A Hydratase (HMR_3409), EC 4.2.1.17, 1.1.1.35, 1.1.1.211, 1.3.8.7, 1.3.8.8, 1.3.8.9, 2.3.1.16
   (6Z,9Z)-octadecadienoyl-CoA + 8 CoA + 6 FAD + 8 H2O + 8 NAD+ => 9 acetyl-CoA + 6 FADH2 + 8 H+ + 8 NADH  (mitochondria)
   Genes: ENSSLDG00000001555 or hsd17b10 or ENSSLDG00000005160 or acadl or acaa1 or acadm or acaa2 or echs1 or acad9 or hadhb or acadvl or hadhab or hadh

42. Enoyl Coenzyme A Hydratase (HMR_3411), EC 4.2.1.17, 1.1.1.35, 1.1.1.211, 1.3.8.7, 1.3.8.8, 1.3.8.9, 2.3.1.16
   9-eicosenoyl-CoA + 9 CoA + 8 FAD + 9 H2O + 9 NAD+ => 10 acetyl-CoA + 8 FADH2 + 9 H+ + 9 NADH  (mitochondria)
   Genes: ENSSLDG00000001555 or hsd17b10 or ENSSLDG00000005160 or acadl or acaa1 or acadm or acaa2 or echs1 or acad9 or hadhb or acadvl or hadhab or hadh

43. Enoyl Coenzyme A Hydratase (HMR_3413), EC 4.2.1.17, 1.1.1.35, 1.1.1.211, 1.3.8.7, 1.3.8.8, 1.3.8.9, 2.3.1.16
   (8Z,11Z)-eicosadienoyl-CoA + 9 CoA + 7 FAD + 9 H2O + 9 NAD+ => 10 acetyl-CoA + 7 FADH2 + 9 H+ + 9 NADH  (mitochondria)
   Genes: ENSSLDG00000001555 or hsd17b10 or ENSSLDG00000005160 or acadl or acaa1 or acadm or acaa2 or echs1 or acad9 or hadhb or acadvl or hadhab or hadh

44. Enoyl Coenzyme A Hydratase (HMR_3414), EC 4.2.1.17, 1.1.1.35, 1.1.1.211, 1.3.8.7, 1.3.8.8, 1.3.8.9, 2.3.1.16
   (5Z,8Z,11Z)-eicosatrienoyl-CoA + 9 CoA + 6 FAD + 9 H2O + 9 NAD+ => 10 acetyl-CoA + 6 FADH2 + 9 H+ + 9 NADH  (mitochondria)
   Genes: ENSSLDG00000001555 or hsd17b10 or ENSSLDG00000005160 or acadl or acaa1 or acadm or acaa2 or echs1 or acad9 or hadhb or acadvl or hadhab or hadh

45. Enoyl Coenzyme A Hydratase (HMR_3416), EC 4.2.1.17, 1.1.1.35, 1.1.1.211, 1.3.8.7, 1.3.8.8, 1.3.8.9, 2.3.1.16
   (11Z)-docosenoyl-CoA + 10 CoA + 9 FAD + 10 H2O + 10 NAD+ => 11 acetyl-CoA + 9 FADH2 + 10 H+ + 10 NADH  (mitochondria)
   Genes: ENSSLDG00000001555 or hsd17b10 or ENSSLDG00000005160 or acadl or acaa1 or acadm or acaa2 or echs1 or acad9 or hadhb or acadvl or hadhab or hadh

46. Enoyl Coenzyme A Hydratase (HMR_3421), EC 4.2.1.17, 1.1.1.35, 1.1.1.211, 1.3.8.7, 1.3.8.8, 1.3.8.9, 2.3.1.16
   (7Z,10Z,13Z,16Z)-docosatetraenoyl-CoA + 10 CoA + 6 FAD + 10 H2O + 10 NAD+ => 11 acetyl-CoA + 6 FADH2 + 10 H+ + 10 NADH  (mitochondria)
   Genes: ENSSLDG00000001555 or hsd17b10 or ENSSLDG00000005160 or acadl or acaa1 or acadm or acaa2 or echs1 or acad9 or hadhb or acadvl or hadhab or hadh

47. Enoyl Coenzyme A Hydratase (HMR_3422), EC 4.2.1.17, 1.1.1.35, 1.1.1.211, 1.3.8.7, 1.3.8.8, 1.3.8.9, 2.3.1.16
   (4Z,7Z,10Z,13Z,16Z)-docosapentaenoyl-CoA + 10 CoA + 5 FAD + 10 H2O + 10 NAD+ => 11 acetyl-CoA + 5 FADH2 + 10 H+ + 10 NADH  (mitochondria)
   Genes: ENSSLDG00000001555 or hsd17b10 or ENSSLDG00000005160 or acadl or acaa1 or acadm or acaa2 or echs1 or acad9 or hadhb or acadvl or hadhab or hadh

48. Enoyl Coenzyme A Hydratase (HMR_3423), EC 4.2.1.17, 1.1.1.35, 1.1.1.211, 1.3.8.7, 1.3.8.8, 1.3.8.9, 2.3.1.16
   (11Z,14Z)-eicosadienoyl-CoA + 9 CoA + 7 FAD + 9 H2O + 9 NAD+ => 10 acetyl-CoA + 7 FADH2 + 9 H+ + 9 NADH  (mitochondria)
   Genes: ENSSLDG00000001555 or hsd17b10 or ENSSLDG00000005160 or acadl or acaa1 or acadm or acaa2 or echs1 or acad9 or hadhb or acadvl or hadhab or hadh

49. Enoyl Coenzyme A Hydratase (HMR_3424), EC 4.2.1.17, 1.1.1.35, 1.1.1.211, 1.3.8.7, 1.3.8.8, 1.3.8.9, 2.3.1.16
   (13Z,16Z)-docosadienoyl-CoA + 10 CoA + 8 FAD + 10 H2O + 10 NAD+ => 11 acetyl-CoA + 8 FADH2 + 10 H+ + 10 NADH  (mitochondria)
   Genes: ENSSLDG00000001555 or hsd17b10 or ENSSLDG00000005160 or acadl or acaa1 or acadm or acaa2 or echs1 or acad9 or hadhb or acadvl or hadhab or hadh

50. Enoyl Coenzyme A Hydratase (HMR_3425), EC 4.2.1.17, 1.1.1.35, 1.1.1.211, 1.3.8.7, 1.3.8.8, 1.3.8.9, 2.3.1.16
   10,13,16-docosatrienoyl-CoA + 10 CoA + 7 FAD + 10 H2O + 10 NAD+ => 11 acetyl-CoA + 7 FADH2 + 10 H+ + 10 NADH  (mitochondria)
   Genes: ENSSLDG00000001555 or hsd17b10 or ENSSLDG00000005160 or acadl or acaa1 or acadm or acaa2 or echs1 or acad9 or hadhb or acadvl or hadhab or hadh

51. Enoyl Coenzyme A Hydratase (HMR_3426), EC 4.2.1.17, 1.1.1.35, 1.1.1.211, 1.3.8.7, 1.3.8.8, 1.3.8.9, 2.3.1.16
   8 CoA + 5 FAD + 8 H2O + linolenoyl-CoA + 8 NAD+ => 9 acetyl-CoA + 5 FADH2 + 8 H+ + 8 NADH  (mitochondria)
   Genes: ENSSLDG00000001555 or hsd17b10 or ENSSLDG00000005160 or acadl or acaa1 or acadm or acaa2 or echs1 or acad9 or hadhb or acadvl or hadhab or hadh

52. Enoyl Coenzyme A Hydratase (HMR_9719), EC 4.2.1.17, 1.1.1.35, 1.1.1.211, 1.3.8.7, 1.3.8.8, 1.3.8.9, 2.3.1.16
   (6Z,9Z,12Z,15Z)-octadecatetraenoyl-CoA + 8 CoA + 4 FAD + 8 H2O + 8 NAD+ => 9 acetyl-CoA + 4 FADH2 + 8 H+ + 8 NADH  (mitochondria)
   Genes: ENSSLDG00000001555 or hsd17b10 or ENSSLDG00000005160 or acadl or acaa1 or acadm or acaa2 or echs1 or acad9 or hadhb or acadvl or hadhab or hadh

53. Enoyl Coenzyme A Hydratase (HMR_3427), EC 4.2.1.17, 1.1.1.35, 1.1.1.211, 1.3.8.7, 1.3.8.8, 1.3.8.9, 2.3.1.16
   (8Z,11Z,14Z,17Z)-eicosatetraenoyl-CoA + 9 CoA + 5 FAD + 9 H2O + 9 NAD+ => 10 acetyl-CoA + 5 FADH2 + 9 H+ + 9 NADH  (mitochondria)
   Genes: ENSSLDG00000001555 or hsd17b10 or ENSSLDG00000005160 or acadl or acaa1 or acadm or acaa2 or echs1 or acad9 or hadhb or acadvl or hadhab or hadh

54. Enoyl Coenzyme A Hydratase (HMR_3428), EC 4.2.1.17, 1.1.1.35, 1.1.1.211, 1.3.8.7, 1.3.8.8, 1.3.8.9, 2.3.1.16
   (5Z,8Z,11Z,14Z,17Z)-eicosapentaenoyl-CoA + 9 CoA + 4 FAD + 9 H2O + 9 NAD+ => 10 acetyl-CoA + 4 FADH2 + 9 H+ + 9 NADH  (mitochondria)
   Genes: ENSSLDG00000001555 or hsd17b10 or ENSSLDG00000005160 or acadl or acaa1 or acadm or acaa2 or echs1 or acad9 or hadhb or acadvl or hadhab or hadh

55. Enoyl Coenzyme A Hydratase (HMR_3429), EC 4.2.1.17, 1.1.1.35, 1.1.1.211, 1.3.8.7, 1.3.8.8, 1.3.8.9, 2.3.1.16
   (7Z,10Z,13Z,16Z,19Z)-docosapentaenoyl-CoA + 10 CoA + 5 FAD + 10 H2O + 10 NAD+ => 11 acetyl-CoA + 5 FADH2 + 10 H+ + 10 NADH  (mitochondria)
   Genes: ENSSLDG00000001555 or hsd17b10 or ENSSLDG00000005160 or acadl or acaa1 or acadm or acaa2 or echs1 or acad9 or hadhb or acadvl or hadhab or hadh

56. HMR_3430, EC 4.2.1.17, 1.1.1.35, 1.1.1.211, 1.3.8.7, 1.3.8.8, 1.3.8.9, 2.3.1.16
   (4Z,7Z,10Z,13Z,16Z,19Z)-docosahexaenoyl-CoA + 10 CoA + 4 FAD + 10 H2O + 10 NAD+ => 11 acetyl-CoA + 4 FADH2 + 10 H+ + 10 NADH  (mitochondria)
   Genes: ENSSLDG00000001555 or hsd17b10 or ENSSLDG00000005160 or acadl or acaa1 or acadm or acaa2 or echs1 or acad9 or hadhb or acadvl or hadhab or hadh

57. Enoyl Coenzyme A Hydratase (HMR_3431), EC 4.2.1.17, 1.1.1.35, 1.1.1.211, 1.3.8.7, 1.3.8.8, 1.3.8.9, 2.3.1.16
   (11Z,14Z,17Z)-eicosatrienoyl-CoA + 9 CoA + 6 FAD + 9 H2O + 9 NAD+ => 10 acetyl-CoA + 6 FADH2 + 9 H+ + 9 NADH  (mitochondria)
   Genes: ENSSLDG00000001555 or hsd17b10 or ENSSLDG00000005160 or acadl or acaa1 or acadm or acaa2 or echs1 or acad9 or hadhb or acadvl or hadhab or hadh

58. Enoyl Coenzyme A Hydratase (HMR_3432), EC 4.2.1.17, 1.1.1.35, 1.1.1.211, 1.3.8.7, 1.3.8.8, 1.3.8.9, 2.3.1.16
   13,16,19-docosatrienoyl-CoA + 10 CoA + 7 FAD + 10 H2O + 10 NAD+ => 11 acetyl-CoA + 7 FADH2 + 10 H+ + 10 NADH  (mitochondria)
   Genes: ENSSLDG00000001555 or hsd17b10 or ENSSLDG00000005160 or acadl or acaa1 or acadm or acaa2 or echs1 or acad9 or hadhb or acadvl or hadhab or hadh

59. Enoyl Coenzyme A Hydratase (HMR_3433), EC 4.2.1.17, 1.1.1.35, 1.1.1.211, 1.3.8.7, 1.3.8.8, 1.3.8.9, 2.3.1.16
   10,13,16,19-docosatetraenoyl-CoA + 10 CoA + 6 FAD + 10 H2O + 10 NAD+ => 11 acetyl-CoA + 6 FADH2 + 10 H+ + 10 NADH  (mitochondria)
   Genes: ENSSLDG00000001555 or hsd17b10 or ENSSLDG00000005160 or acadl or acaa1 or acadm or acaa2 or echs1 or acad9 or hadhb or acadvl or hadhab or hadh

Genes: ENSSLDG00000005160, acadl, acadm, acad9, acadvl, ENSSLDG00000001555, echs1, ehhadh, hadhab, hsd17b10, hadh, acaa2, hadhb, acadsb, acaa1